Lipid metabolism > lipid degradation > fatty acid degradation > alpha-oxidation
Ananas comosus, MapMan bin assignment (PLAZA 5.0)

Identifier: 5.7.3.4
Parent bin: Lipid metabolism > lipid degradation > fatty acid degradation
Child terms with annotated genes: Lipid metabolism > lipid degradation > fatty acid degradation > alpha-oxidation > alpha dioxygenase (1)

Lipid metabolism > lipid degradation > fatty acid degradation > alpha-oxidation > alpha dioxygenase (1):
- Aco007369
